EMBL GEMs Paenibacillus larvae subsp larvae ATCC 9545: Reactions with no subsystem
Organism: Paenibacillus larvae subsp larvae ATCC 9545
16 reactions and 10 genes.

1. 4 carboxymuconolactone decarboxylase (CMLDC), EC 4.1.1.44
   4-Carboxymuconolactone → CO2 + H+ + 5-Oxo-4,5-dihydrofuran-2-acetate  (cytosol)

2. 3 hydroxyacyl CoA dehydratase  3 hydroxydodecanoyl CoA (ECOAH5_2)
   (S)-3-Hydroxydodecanoyl-CoA ⇌ H2O + Trans Dodec 2 enoyl CoA  (cytosol)

3. NAD(P)H-flavin oxidoreductase (FLDO), EC 1.5.1.39
   Reduced FMN + NADP+ → FMN + H+ + NADPH  (cytosol)
   Genes: WP_023483935.1

4. 3 hydroxyacyl CoA dehydrogenase  acetoacetyl CoA (HACD1_2)
   Acetoacetyl-CoA + H+ + NADH ⇌ NAD+ + S 3 Hydroxybutyryl CoA  (cytosol)
   Genes: WP_023482694.1 or WP_023483350.1

5. 3 hydroxyacyl CoA dehydratase  3 hydroxybutanoyl CoA (ECOAH1_2)
   S 3 Hydroxybutyryl CoA ⇌ Crotonoyl-CoA + H2O  (cytosol)

6. IMP cyclohydrolase (ICH), EC 3.5.4.10
   5-Formamido-1-(5-phospho-D-ribosyl)imidazole-4-carboxamide → H2O + IMP  (cytosol)

7. Acetohydroxy acid isomeroreductase (KARA1i), EC 1.1.1.86
   (S)-2-Acetolactate + H+ + NADPH → (R)-2,3-Dihydroxy-3-methylbutanoate + NADP+  (cytosol)
   Genes: WP_024095286.1

8. Methylmalonate semialdehyde dehydrogenase (MMSAD1_1)
   CoA + NAD+ + 2R 2 Methyl 3 oxopropanoate → CO2 + NADH + Propanoyl-CoA  (cytosol)
   Genes: WP_023485286.1

9. Nicotinate phosphoribosyltransferase (NCTPPRT)
   Nicotinate D-ribonucleotide + Diphosphate ⇌ H+ + Nicotinate + 5-Phospho-alpha-D-ribose 1-diphosphate  (cytosol)
   Genes: WP_077585018.1

10. Phosphoglycerate kinase (PGK_1)
   3-Phospho-D-glyceroyl phosphate + ADP ⇌ 3-Phospho-D-glycerate + ATP  (cytosol)
   Genes: WP_036655811.1

11. Phosphoglycerate mutase (PGM_1), EC 5.4.2.12
   3-Phospho-D-glycerate ⇌ D-Glycerate 2-phosphate  (cytosol)
   Genes: WP_036655813.1

12. SCYSSL (SCYSSL_1)
   2 Reduced glutathione + S-Sulfo-L-cysteine ⇌ L-Cysteine + Oxidized glutathione + H+ + Sulfite  (cytosol)

13. Cysteine lyase (nadph) (CYSLY3)
   L-Cysteine + H+ + NADPH → L-Alanine + Hydrogen sulfide + NADP+  (cytosol)
   Genes: WP_036655667.1

14. Biomass reaction (Growth)
   0.000215957 10-Formyltetrahydrofolate + 0.497466 L-Alanine + 0.000215957 S-Adenosyl-L-methionine + 0.286451 L-Arginine + 0.233442 L-Asparagine + 0.233442 L-Aspartate + 52.4155 ATP + 0.00504062 Calcium + 0.00504062 Chloride + 0.000557809 CoA + 9.68419e-05 Co2+ + 0.129292 CTP + 0.000686609 Cu2+ + 0.0886878 L-Cysteine + 0.0253397 DATP + 0.0261638 DCTP + 0.0261638 DGTP + 0.0253397 DTTP + 0.000215957 FAD + 0.00650293 Fe2+ + 0.00756142 Fe3+ + 0.254849 L-Glutamine + 0.254849 L-Glutamate + 0.59329 Glycine + 0.208303 GTP + 47.0666 H2O + 0.0917461 L-Histidine + 0.281354 L-Isoleucine + 0.189029 Potassium + 0.436303 L-Leucine + 0.332324 L-Lysine + 0.148832 L-Methionine + 0.00840103 Magnesium + 0.000215957 5,10-Methylenetetrahydrofolate + 0.000669178 Mn2+ + 9.68419e-05 Menaquinol 8 + 0.00177318 NAD+ + 0.000432883 NADP+ + 0.179414 L-Phenylalanine + 0.214074 L-Proline + 0.000215957 Pyridoxal 5'-phosphate + 0.000215957 Riboflavin + 0.208977 L-Serine + 0.004201 Sulfate + 0.000215957 5,6,7,8-Tetrahydrofolate + 0.000215957 Thiamine diphosphate + 0.245675 L-Threonine + 0.0550478 L-Tryptophan + 0.133541 L-Tyrosine + 0.0968419 Undecaprenyl-diphospho-N-acetylmuramoyl-(N-acetylglucosamine)-L-ala-D-glu-meso-2,6-diaminopimeloyl-D-ala-D-ala + 0.139553 UTP + 0.409798 L-Valine + 0.000330231 Zinc → 52.2462 ADP + 52.2462 H+ + 52.242 Phosphate + 0.749462 Diphosphate  (cytosol)

15. Cystathionine b lyase (CYSTL_1)
   H2O + L Cystathionine → L-Homocysteine + Ammonium + Pyruvate  (cytosol)
   Genes: WP_023483773.1

16. Cystathionine b synthase (CYSTS_2)
   L-Homocysteine + L-Serine → H2O + L Cystathionine  (cytosol)